Organism: Ceratophyllum demersum
Source: MapMan bin assignment (PLAZA 5.0)

Genes assigned to this bin (12):
CDE07G0090, CDE05G1493, CDE05G3688, CDE12G0744, CDE04G0404, CDE02G2755, CDE04G2615, CDE10G0033, CDE06G0903, CDE08G1635, CDE10G0796, CDE10G0440

MapMan bin: Chromatin organisation > chromatin structure > DNA wrapping > histone (H3)
Identifier: 12.1.1.3
Parent bin: Chromatin organisation > chromatin structure > DNA wrapping
